# Lus10036773.g targets

Organism: Linum usitatissimum
Source: PlantRegMap
Method: promoter scan with the factor's binding motif, no further support

Genes with the motif in their promoter (282):
Lus10001189.g, Lus10006568.g, Lus10005057.g, Lus10012032.g, Lus10026061.g, Lus10004375.g, Lus10010371.g, Lus10035824.g, Lus10029131.g, Lus10029988.g, Lus10019903.g, Lus10042623.g, Lus10031203.g, Lus10000297.g, Lus10024938.g, Lus10004284.g, Lus10027456.g, Lus10011508.g, Lus10001778.g, Lus10018933.g, Lus10029277.g, Lus10023438.g, Lus10041300.g, Lus10025063.g, Lus10016041.g,
Lus10008147.g, Lus10042445.g, Lus10022421.g, Lus10020486.g, Lus10030404.g, Lus10031781.g, Lus10016097.g, Lus10011208.g, Lus10036051.g, Lus10039438.g, Lus10043424.g, Lus10013496.g, Lus10013147.g, Lus10019645.g, Lus10038268.g, Lus10043433.g, Lus10030500.g, Lus10036866.g, Lus10031993.g, Lus10002063.g, Lus10022698.g, Lus10034859.g, Lus10003166.g, Lus10012539.g, Lus10042431.g,
Lus10024874.g, Lus10034100.g, Lus10000840.g, Lus10010732.g, Lus10035532.g, Lus10027665.g, Lus10029803.g, Lus10028321.g, Lus10030727.g, Lus10014176.g, Lus10042696.g, Lus10013075.g, Lus10010953.g, Lus10015873.g, Lus10016775.g, Lus10035369.g, Lus10015691.g, Lus10040841.g, Lus10011332.g, Lus10032958.g, Lus10037589.g, Lus10006020.g, Lus10024691.g, Lus10026876.g, Lus10043122.g,
Lus10006461.g, Lus10042695.g, Lus10007220.g, Lus10012528.g, Lus10014402.g, Lus10002408.g, Lus10020672.g, Lus10030385.g, Lus10010846.g, Lus10026081.g, Lus10009663.g, Lus10003675.g, Lus10021341.g, Lus10025599.g, Lus10000268.g, Lus10039226.g, Lus10027827.g, Lus10041420.g, Lus10038958.g, Lus10012290.g, Lus10021717.g, Lus10004409.g, Lus10042887.g, Lus10014685.g, Lus10036310.g,
Lus10035156.g, Lus10004899.g, Lus10014411.g, Lus10036402.g, Lus10017152.g, Lus10036677.g, Lus10005891.g, Lus10018794.g, Lus10036376.g, Lus10013680.g, Lus10038288.g, Lus10019516.g, Lus10023769.g, Lus10001845.g, Lus10025803.g, Lus10008229.g, Lus10038813.g, Lus10017973.g, Lus10040617.g, Lus10022220.g, Lus10021104.g, Lus10040349.g, Lus10039201.g, Lus10035163.g, Lus10027484.g,
Lus10039831.g, Lus10007312.g, Lus10017067.g, Lus10000704.g, Lus10035860.g, Lus10008668.g, Lus10013490.g, Lus10016284.g, Lus10032551.g, Lus10010697.g, Lus10035330.g, Lus10014019.g, Lus10028724.g, Lus10012529.g, Lus10009662.g, Lus10037785.g, Lus10025834.g, Lus10018089.g, Lus10009140.g, Lus10020353.g, Lus10041727.g, Lus10015687.g, Lus10009910.g, Lus10041726.g, Lus10035867.g,
Lus10025734.g, Lus10034488.g, Lus10012480.g, Lus10037988.g, Lus10006212.g, Lus10035928.g, Lus10040452.g, Lus10017499.g, Lus10021200.g, Lus10020058.g, Lus10005942.g, Lus10034651.g, Lus10007586.g, Lus10015128.g, Lus10002173.g, Lus10009146.g, Lus10035814.g, Lus10009169.g, Lus10033175.g, Lus10039235.g, Lus10043098.g, Lus10019800.g, Lus10017829.g, Lus10025238.g, Lus10033018.g,
Lus10018007.g, Lus10016162.g, Lus10016515.g, Lus10036203.g, Lus10001852.g, Lus10006752.g, Lus10004653.g, Lus10035813.g, Lus10038157.g, Lus10037069.g, Lus10022886.g, Lus10043265.g, Lus10014254.g, Lus10037697.g, Lus10023112.g, Lus10024715.g, Lus10008509.g, Lus10031371.g, Lus10027065.g, Lus10036354.g, Lus10006990.g, Lus10013740.g, Lus10018292.g, Lus10022471.g, Lus10007949.g,
Lus10007105.g, Lus10022078.g, Lus10024353.g, Lus10024202.g, Lus10003330.g, Lus10025951.g, Lus10029583.g, Lus10001072.g, Lus10042059.g, Lus10034704.g, Lus10020230.g, Lus10016506.g, Lus10019799.g, Lus10014839.g, Lus10004579.g, Lus10011174.g, Lus10013176.g, Lus10014194.g, Lus10014748.g, Lus10018535.g, Lus10001579.g, Lus10018596.g, Lus10000841.g, Lus10023852.g, Lus10008212.g,
Lus10011055.g, Lus10024383.g, Lus10017018.g, Lus10007594.g, Lus10008136.g, Lus10032772.g, Lus10021212.g, Lus10014688.g, Lus10026648.g, Lus10016610.g, Lus10022138.g, Lus10040983.g, Lus10005524.g, Lus10017904.g, Lus10042474.g, Lus10038561.g, Lus10014378.g, Lus10011969.g, Lus10037694.g, Lus10035342.g, Lus10011987.g, Lus10003944.g, Lus10021000.g, Lus10000595.g, Lus10014352.g,
Lus10042993.g, Lus10038716.g, Lus10002903.g, Lus10020553.g, Lus10006218.g, Lus10008508.g, Lus10020767.g, Lus10031654.g, Lus10010553.g, Lus10013209.g, Lus10030259.g, Lus10035572.g, Lus10015842.g, Lus10003230.g, Lus10025680.g, Lus10006121.g, Lus10041552.g, Lus10034722.g, Lus10014241.g, Lus10014719.g, Lus10025802.g, Lus10036813.g, Lus10014920.g, Lus10001334.g, Lus10040935.g,
Lus10028984.g, Lus10014140.g, Lus10003046.g, Lus10018188.g, Lus10043021.g, Lus10025323.g, Lus10030973.g
